A KEGG organism pathway
Organism: Methylocystis parvus (Prokaryotes > Bacteria > Alphaproteobacteria > Methylocystis)
Derived from the reference map by orthology, which does not show that the pathway is active here.
Only part of this genome's gene assignments is listed here.

Reactions:
- UDP-glucose <=> UDP-glucuronate. UDP-glucose + H2O + 2 NAD+ <=> UDP-glucuronate + 2 NADH + 2 H+ (R00286, EC 1.1.1.22). Catalysed by UDPglucose 6-dehydrogenase: F7D14_07890, F7D14_09025.
- D-Glucose 1-phosphate => UDP-glucose. UTP + D-Glucose 1-phosphate <=> Diphosphate + UDP-glucose (R00289, EC 2.7.7.9). Catalysed by UTP--glucose-1-phosphate uridylyltransferase: galU (F7D14_03680).
- D-Ribulose 5-phosphate <=> D-Xylulose 5-phosphate (R01529, EC 5.1.3.1). Catalysed by ribulose-phosphate 3-epimerase: F7D14_04205.
- D-Ribulose 1-phosphate <=> Glycerone phosphate + Glycolaldehyde (R12696, EC 4.1.2.17). Catalysed by L-fuculose-phosphate aldolase: F7D14_00855.

Name of this pathway: Pentose and glucuronate interconversions - Methylocystis parvus
KEGG pathway mpar00040
Class: Metabolism > Carbohydrate metabolism
